Pathway: Chloroalkane and chloroalkene degradation - Lysinibacillus pakistanensis
KEGG pathway lpak00625
Organism: Lysinibacillus pakistanensis (Prokaryotes > Bacteria > Bacilli > Lysinibacillus)
Genes are placed on KEGG's reference pathway by orthology. The organism may not use every step.
Class: Metabolism > Xenobiotics biodegradation and metabolism

[Reactions]
  Chloroacetaldehyde => Chloroacetic acid. Chloroacetaldehyde + NAD+ + H2O <=> Chloroacetic acid + NADH + H+ (R05286, EC 1.2.1.3). Catalysed by aldehyde dehydrogenase (NAD+): GDS87_04010, GDS87_09885.
  Chloroacetic acid => Glycolate. Chloroacetic acid + H2O <=> Glycolate + Hydrochloric acid (R05287, EC 3.8.1.2). Catalysed by 2-haloacid dehalogenase: GDS87_14010.
  trans-3-Chloro-2-propene-1-ol => trans-3-Chloroallyl aldehyde. trans-3-Chloro-2-propene-1-ol + NAD+ <=> trans-3-Chloroallyl aldehyde + NADH + H+ (R05233, EC 1.1.1.1). Catalysed by S-(hydroxymethyl)glutathione dehydrogenase / alcohol dehydrogenase: GDS87_19565; alcohol dehydrogenase: GDS87_18150.
  trans-3-Chloroallyl aldehyde => trans-3-Chloroacrylic acid. trans-3-Chloroallyl aldehyde + H2O <=> trans-3-Chloroacrylic acid + 2 H+ (R05237, EC 1.2.1.3). Catalysed by aldehyde dehydrogenase (NAD+): GDS87_04010, GDS87_09885.
  cis-3-Chloro-2-propene-1-ol => cis-3-Chloroallyl aldehyde. cis-3-Chloro-2-propene-1-ol + NAD+ <=> cis-3-Chloroallyl aldehyde + NADH + H+ (R05234, EC 1.1.1.1). Catalysed by S-(hydroxymethyl)glutathione dehydrogenase / alcohol dehydrogenase: GDS87_19565; alcohol dehydrogenase: GDS87_18150.
  cis-3-Chloroallyl aldehyde => cis-3-Chloroacrylic acid. cis-3-Chloroallyl aldehyde + H2O <=> cis-3-Chloroacrylic acid + 2 H+ (R05238, EC 1.2.1.3). Catalysed by aldehyde dehydrogenase (NAD+): GDS87_04010, GDS87_09885.
